Vitamin B6 metabolism - Microbacterium azadirachtae
KEGG pathway maza00750
Organism: Microbacterium azadirachtae (Prokaryotes > Bacteria > Actinomycetota > Microbacterium)
Derived from the reference map by orthology, which does not show that the pathway is active here.
Class: Metabolism > Metabolism of cofactors and vitamins

[Reactions]
  2-Oxo-3-hydroxy-4-phosphobutanoate <=> O-Phospho-4-hydroxy-L-threonine. O-Phospho-4-hydroxy-L-threonine + 2-Oxoglutarate <=> 2-Oxo-3-hydroxy-4-phosphobutanoate + L-Glutamate (R05085, EC 2.6.1.52). Catalysed by phosphoserine aminotransferase: serC (NFX31_12425).
  Pyridoxine phosphate => Pyridoxal phosphate. Pyridoxine phosphate + Oxygen <=> Hydrogen peroxide + Pyridoxal phosphate (R00278, EC 1.4.3.5). Catalysed by pyridoxamine 5'-phosphate oxidase: NFX31_10690.
  D-Ribose 5-phosphate + D-Glyceraldehyde 3-phosphate + L-Glutamine => Pyridoxal phosphate. D-Ribose 5-phosphate + D-Glyceraldehyde 3-phosphate + L-Glutamine <=> Pyridoxal phosphate + L-Glutamate + 3 H2O + Orthophosphate (R10089, EC 4.3.3.6). Catalysed by pyridoxal 5'-phosphate synthase pdxS subunit: pdxS (NFX31_08925); pyridoxal 5'-phosphate synthase pdxT subunit: pdxT (NFX31_08920).
  O-Phospho-4-hydroxy-L-threonine => 4-Hydroxy-L-threonine. O-Phospho-4-hydroxy-L-threonine + H2O <=> 4-Hydroxy-L-threonine + Orthophosphate (R05086, EC 4.2.3.1). Catalysed by threonine synthase: thrC (NFX31_07600).
  Pyridoxal => Pyridoxal phosphate. ATP + Pyridoxal <=> ADP + Pyridoxal phosphate (R00174, EC 2.7.1.35). Catalysed by pyridoxine kinase: pdxY (NFX31_08930).
  Pyridoxine <=> Pyridoxal. Pyridoxine + Oxygen <=> Pyridoxal + Hydrogen peroxide (R01711, EC 1.4.3.5). Catalysed by pyridoxamine 5'-phosphate oxidase: NFX31_10690.
  Pyridoxine => Pyridoxine phosphate. ATP + Pyridoxine <=> ADP + Pyridoxine phosphate (R01909, EC 2.7.1.35). Catalysed by pyridoxine kinase: pdxY.
  Pyridoxamine phosphate => Pyridoxal phosphate. Pyridoxamine phosphate + H2O + Oxygen <=> Pyridoxal phosphate + Ammonia + Hydrogen peroxide (R00277, EC 1.4.3.5). Catalysed by pyridoxamine 5'-phosphate oxidase: NFX31_10690.
  Pyridoxamine <=> Pyridoxal. Pyridoxamine + H2O + Oxygen <=> Pyridoxal + Ammonia + Hydrogen peroxide (R01710, EC 1.4.3.5). Catalysed by pyridoxamine 5'-phosphate oxidase: NFX31_10690.
  Pyridoxamine => Pyridoxamine phosphate. ATP + Pyridoxamine <=> ADP + Pyridoxamine phosphate (R02493, EC 2.7.1.35). Catalysed by pyridoxine kinase: pdxY.

[Modules complete in this genome]
  Pyridoxal phosphate biosynthesis, R5P + glyceraldehyde-3P + glutamine => pyridoxal-P (M00916)
